Organism: Rouxiella chamberiensis DSM 28324, genome GCF_026967475.1 (Gammaproteobacteria); 3 of 3 orthologous groups of one pathway present.

- LipA, Lipoate synthase (COG0320; EC 2.8.1.8): O1V66_RS12465 (WP_045046144.1, 321 aa)
  [[Fe-S] cluster scaffold protein carrying a second [4Fe-4S](2+) cluster] + N(6)-octanoyl-L-lysyl-[protein] + 2 oxidized [2Fe-2S]-[ferredoxin] + 2 S-adenosyl-L-methionine + 4 H(+) = [[Fe-S] cluster scaffold protein] + N(6)-[(R)-dihydrolipoyl]-L-lysyl-[protein] + 4 Fe(3+) + 2 hydrogen sulfide + 2 5'-deoxyadenosine + 2 L-methionine + 2 reduced [2Fe-2S]-[ferredoxin]
- LipB, Lipoate-protein ligase B (COG0321; EC 2.3.1.181): O1V66_RS12460 (WP_045046145.1, 228 aa)
  octanoyl-[ACP] + L-lysyl-[protein] = N(6)-octanoyl-L-lysyl-[protein] + holo-[ACP] + H(+)
- LplA, Lipoate-protein ligase A (COG0095; EC 6.3.1.20): O1V66_RS09865 (WP_045046581.1, 337 aa)
  L-lysyl-[lipoyl-carrier protein] + (R)-lipoate + ATP = N(6)-[(R)-lipoyl]-L-lysyl-[lipoyl-carrier protein] + AMP + diphosphate + H(+)

Pathway or system: Lipoate biosynthesis.
